AGORA2 Enterococcus saccharolyticus 30 1: Galactose metabolism
Organism: Enterococcus saccharolyticus 30 1
11 reactions and 29 genes.

1. galactose-6-phosphate isomerase (GAL6PI), EC 5.3.1.26
   6-Phospho-D-galactose <-> D-Tagatose 6-phosphate  (cytosol)
   Genes: HMPREF9478_RS01965 or WP_005470136.1

2. galactonate dehydratase (GALCTND), EC 4.2.1.6
   D-Galactonate -> 2-Dehydro-3-deoxy-D-galactonate + H2O  (cytosol)
   Genes: WP_002362832.1 or WP_002362832.1

3. 3-Ketolactose galactohydrolase (KLGH)
   3-Ketolactose + H2O <-> 3-Keto-beta-D-galactose + beta D-glucose  (cytosol)
   Genes: WP_005471219.1 or HMPREF9478_RS05915 or HMPREF9478_RS04475 or WP_005471960.1 or HMPREF9478_RS05910 or HMPREF9478_RS06305 or WP_005472125.1 or HMPREF9478_RS09345 or WP_005470856.1 or WP_005471217.1 or HMPREF9478_RS03425 or HMPREF9478_RS08690 or HMPREF9478_RS11795

4. b-galactosidase (LACZ), EC 3.2.1.23
   H2O + Lactose -> D-Galactose + D-glucose  (cytosol)
   Genes: (WP_005472125.1 or HMPREF9478_RS06305 or HMPREF9478_RS04475 or WP_005471219.1 or HMPREF9478_RS05915 or WP_005471960.1 or HMPREF9478_RS05910 or HMPREF9478_RS09345 or WP_005471217.1 or WP_005470856.1 or HMPREF9478_RS08690 or HMPREF9478_RS11795 or HMPREF9478_RS03425) or (HMPREF9478_RS11795 or HMPREF9478_RS08690 or HMPREF9478_RS03425 or WP_005471217.1 or WP_005470856.1 or HMPREF9478_RS09345 or HMPREF9478_RS06305 or WP_005472125.1 or WP_005471960.1 or HMPREF9478_RS05910 or HMPREF9478_RS05915 or WP_005471219.1 or HMPREF9478_RS04475)

5. Galactokinase (GALK), EC 2.7.1.6
   ATP + D-Galactose -> ADP + D-galactopyranose 1-phosphate + H+  (cytosol)
   Genes: WP_005472187.1 or HMPREF9478_RS09740

6. Galactose-1-Phosphate Uridylyltransferase (GALT), EC 2.7.7.10, 2.7.7.64
   D-galactopyranose 1-phosphate + H+ + UTP <-> Diphosphate + UDP-D-galactose(2-)  (cytosol)
   Genes: HMPREF9478_RS09750 or WP_003126856.1

7. UDPglucose 4-Epimerase (UDPG4E), EC 5.1.3.2
   UDPglucose <-> UDP-D-galactose(2-)  (cytosol)
   Genes: WP_005470975.1 or HMPREF9478_RS09745 or HMPREF9478_RS10025

8. UDPglucose-Hexose-1-Phosphate Uridylyltransferase (UGLT), EC 2.7.7.12
   D-galactopyranose 1-phosphate + UDPglucose <-> D-Glucose 1-phosphate + UDP-D-galactose(2-)  (cytosol)

9. UTP-Glucose-1-Phosphate Uridylyltransferase (GALU), EC 2.7.7.9
   D-Glucose 1-phosphate + H+ + UTP <-> Diphosphate + UDPglucose  (cytosol)
   Genes: HMPREF9478_RS05660 or WP_003126234.1

10. 1,4-Lactone hydroxyacylhydrolase (LHAH)
   1,4-Lactone + H2O <-> 4-Hydroxyacid + H+  (cytosol)
   Genes: WP_005472933.1

11. Tagatose-bisphosphate aldolase (TGBPA), EC 4.1.2.40
   D-Tagatose 1,6-biphosphate <-> Dihydroxyacetone phosphate + Glyceraldehyde 3-phosphate  (cytosol)
   Genes: HMPREF9478_RS04210 or HMPREF9478_RS08685 or HMPREF9478_RS08890